Tyrosine, Tryptophan, and Phenylalanine Metabolism in Shewanella colwelliana ATCC 39565
Subsystem of EMBL GEMs Shewanella colwelliana ATCC 39565, a genome-scale metabolic model of Shewanella colwelliana ATCC 39565. It holds 21 reactions and 19 genes.
The model file names no subsystems; reactions are grouped by the subsystem or pathway that their identifiers have in BiGG, VMH, KEGG or MetaCyc, so a group may be only a fragment of its pathway.

1. 3-deoxy-D-arabino-heptulosonate 7-phosphate synthetase (DDPA), EC 2.5.1.54
   D-Erythrose 4-phosphate + H2O + Phosphoenolpyruvate -> 2-Dehydro-3-deoxy-D-arabino-heptonate 7-phosphate + Phosphate  (cytosol)
   Genes: WP_028762407.1 or WP_028762757.1 or WP_028764787.1

2. 3-dehydroquinate synthase (DHQS), EC 4.2.3.4
   2-Dehydro-3-deoxy-D-arabino-heptonate 7-phosphate -> 3-Dehydroquinate + Phosphate  (cytosol)
   Genes: WP_028764635.1

3. 3-dehydroquinate dehydratase, irreversible (DHQTi), EC 4.2.1.10
   3-Dehydroquinate -> 3-Dehydroshikimate + H2O  (cytosol)
   Genes: WP_028762570.1

4. Shikimate dehydrogenase (SHK3Dr), EC 1.1.1.282
   3-Dehydroshikimate + H+ + NADPH <-> NADP+ + Shikimate  (cytosol)
   Genes: WP_028764701.1

5. Shikimate kinase (SHKK), EC 2.7.1.71
   ATP + Shikimate -> ADP + H+ + Shikimate 5-phosphate  (cytosol)
   Genes: aroK

6. 3-phosphoshikimate 1-carboxyvinyltransferase (PSCVT), EC 2.5.1.19
   Phosphoenolpyruvate + Shikimate 5-phosphate <-> 5-O-(1-Carboxyvinyl)-3-phosphoshikimate + Phosphate  (cytosol)
   Genes: WP_028763890.1

7. Chorismate synthase (CHORS), EC 4.2.3.5
   5-O-(1-Carboxyvinyl)-3-phosphoshikimate -> Chorismate + Phosphate  (cytosol)
   Genes: WP_028765452.1

8. Anthranilate synthase (ANS), EC 4.1.3.27
   Chorismate + L-Glutamine -> Anthranilate + L-Glutamate + H+ + Pyruvate  (cytosol)
   Genes: WP_028762099.1 and WP_028762101.1

9. Anthranilate phosphoribosyltransferase (ANPRT), EC 2.4.2.18
   Anthranilate + 5-Phospho-alpha-D-ribose 1-diphosphate -> Diphosphate + N-(5-Phospho-D-ribosyl)anthranilate  (cytosol)
   Genes: WP_028762101.1

10. Phosphoribosylanthranilate isomerase (irreversible) (PRAIi), EC 5.3.1.24
   N-(5-Phospho-D-ribosyl)anthranilate -> 1-(2-Carboxyphenylamino)-1-deoxy-D-ribulose 5-phosphate  (cytosol)
   Genes: WP_037427776.1

11. Indole-3-glycerol-phosphate synthase (IGPS), EC 4.1.1.48
   1-(2-Carboxyphenylamino)-1-deoxy-D-ribulose 5-phosphate + H+ -> C'-(3-Indolyl)-glycerol 3-phosphate + CO2 + H2O  (cytosol)
   Genes: WP_037427776.1

12. Tryptophan synthase (indoleglycerol phosphate) (TRPS1), EC 4.2.1.20
   C'-(3-Indolyl)-glycerol 3-phosphate + L-Serine -> Glyceraldehyde 3-phosphate + H2O + L-Tryptophan  (cytosol)
   Genes: WP_028762103.1 and WP_028762104.1

13. Tryptophan synthase (indoleglycerol phosphate) (TRPS3), EC 4.2.1.20
   C'-(3-Indolyl)-glycerol 3-phosphate -> Glyceraldehyde 3-phosphate + Indole  (cytosol)
   Genes: WP_028762103.1 and WP_028762104.1

14. Tryptophan synthase (indole) (TRPS2), EC 4.2.1.20
   Indole + L-Serine -> H2O + L-Tryptophan  (cytosol)
   Genes: WP_028762103.1 and WP_028762104.1

15. Phenylalanine transaminase (PHETA1), EC 2.6.1.9
   2-Oxoglutarate + L-Phenylalanine <-> L-Glutamate + Phenylpyruvate  (cytosol)
   Genes: WP_028763889.1 or WP_028764433.1 or WP_028765092.1

16. Tyrosine transaminase (TYRTA), EC 2.6.1.1, 2.6.1.5, 2.6.1.57
   2-Oxoglutarate + L-Tyrosine <-> 3-(4-Hydroxyphenyl)pyruvate + L-Glutamate  (cytosol)
   Genes: WP_028763889.1 or WP_028765092.1

17. Indolepyruvate ferredoxin oxidoreductase (hydroxyphenylpyvurate) (IOR3b)
   3-(4-Hydroxyphenyl)pyruvate + CoA + Ferredoxin (oxidized form 4:2) <-> CO2 + H+ + 4 Hydroxyphenylacetyl CoA C29H42N7O18P3S + Ferredoxin (reduced form 4:2)  (cytosol)

18. Indolepyruvate ferredoxin oxidoreductase (phenylpyvurate) (IOR2b)
   CoA + Phenylpyruvate + Ferredoxin (oxidized form 4:2) <-> CO2 + H+ + Phenylacetyl-CoA + Ferredoxin (reduced form 4:2)  (cytosol)

19. Chorismate mutase (CHORM), EC 5.4.99.5
   Chorismate -> Prephenate  (cytosol)
   Genes: WP_028762758.1 or WP_028762762.1

20. Prephenate dehydrogenase (PPND), EC 1.3.1.12
   NAD+ + Prephenate -> 3-(4-Hydroxyphenyl)pyruvate + CO2 + NADH  (cytosol)
   Genes: WP_028762758.1

21. Prephenate dehydratase (PPNDH), EC 4.2.1.91
   H+ + Prephenate -> CO2 + H2O + Phenylpyruvate  (cytosol)
   Genes: WP_028762762.1